Acetoin degradation in Ureibacillus manganicus DSM 26584

Class: Ketone degradation. Proteins placed by automatic annotation (unreviewed entries).

Other members. Genes: CD29_14870 (A0A0A3HY53)
